L-tryptophan biosynthesis in Ignatzschineria ureiclastica

Class: Amino-acid biosynthesis. Proteins placed by automatic annotation (unreviewed entries).

Sub-pathway: L-tryptophan from chorismate
Step 2 of 5: anthranilate phosphoribosyltransferase (EC 2.4.2.18). Genes: trpD (DC083_06060, A0A2U2AEH3)
  N-(5-phospho-beta-D-ribosyl)anthranilate + diphosphate = 5-phospho-alpha-D-ribose 1-diphosphate + anthranilate [RHEA:11768]
Step 4 of 5: indole-3-glycerol-phosphate synthase (EC 4.1.1.48); phosphoribosylanthranilate isomerase (EC 5.3.1.24). Genes: trpC (DC083_06065, A0A2U2ADE4)
  1-(2-carboxyphenylamino)-1-deoxy-D-ribulose 5-phosphate + H(+) = (1S,2R)-1-C-(indol-3-yl)glycerol 3-phosphate + CO2 + H2O [RHEA:23476]
  N-(5-phospho-beta-D-ribosyl)anthranilate = 1-(2-carboxyphenylamino)-1-deoxy-D-ribulose 5-phosphate [RHEA:21540]
Step 5 of 5: tryptophan synthase (EC 4.2.1.20). Genes: trpA (DC083_06075, A0A2U2ADE9), trpB (DC083_06070, A0A2U2ADF3)
  (1S,2R)-1-C-(indol-3-yl)glycerol 3-phosphate + L-serine = D-glyceraldehyde 3-phosphate + L-tryptophan + H2O [RHEA:10532]
